Organism: Zoysia pacifica
Source: PlantRegMap (part 1 of 3)

Genes with the motif in their promoter (2228):
Zpz_sc01782.1.g00140.1.am.mkhc, Zpz_sc01085.1.g00120.1.am.mk, Zpz_sc03358.1.g00030.1.am.mk, Zpz_sc04390.1.g00020.1.am.mk, Zpz_sc00096.1.g00590.1.am.mkhc, Zpz_sc05021.1.g00010.1.sm.mk, Zpz_sc00087.1.g00260.1.am.mk, Zpz_sc00621.1.g00230.1.sm.mk, Zpz_sc01069.1.g00020.1.am.mk, Zpz_sc00145.1.g00270.1.sm.mkhc, Zpz_sc01439.1.g00010.1.sm.mkhc, Zpz_sc02605.1.g00030.1.sm.mk, Zpz_sc02873.1.g00050.1.sm.mkhc, Zpz_sc01005.1.g00140.1.sm.mk, Zpz_sc00309.1.g00390.1.am.mk, Zpz_sc01946.1.g00060.1.am.mk, Zpz_sc00094.1.g00300.1.am.mk, Zpz_sc00036.1.g00460.1.am.mkhc, Zpz_sc01068.1.g00020.1.sm.mk, Zpz_sc00472.1.g00450.1.sm.mkhc, Zpz_sc01003.1.g00190.1.sm.mk, Zpz_sc00004.1.g01080.1.am.mk, Zpz_sc00563.1.g00200.1.sm.mk, Zpz_sc00210.1.g00180.1.sm.mk, Zpz_sc00663.1.g00130.1.am.mk,
Zpz_sc00533.1.g00080.1.am.mkhc, Zpz_sc01421.1.g00150.1.am.mk, Zpz_sc02664.1.g00080.1.am.mk, Zpz_sc01247.1.g00110.1.sm.mkhc, Zpz_sc03466.1.g00020.1.sm.mkhc, Zpz_sc00904.1.g00060.1.am.mk, Zpz_sc00550.1.g00370.1.sm.mk, Zpz_sc02116.1.g00110.1.sm.mk, Zpz_sc02325.1.g00070.1.am.mk, Zpz_sc00337.1.g00290.1.sm.mkhc, Zpz_sc00835.1.g00020.1.am.mk, Zpz_sc00077.1.g00130.1.sm.mk, Zpz_sc01658.1.g00110.1.am.mk, Zpz_sc01986.1.g00130.1.am.mkhc, Zpz_sc05833.1.g00020.1.sm.mk, Zpz_sc00062.1.g00650.1.sm.mk, Zpz_sc02028.1.g00040.1.sm.mk, Zpz_sc00308.1.g00110.1.am.mk, Zpz_sc00095.1.g00460.1.sm.mkhc, Zpz_sc08398.1.g00010.1.am.mk, Zpz_sc01058.1.g00090.1.sm.mkhc, Zpz_sc01251.1.g00150.1.am.mkhc, Zpz_sc01265.1.g00100.1.am.mk, Zpz_sc02955.1.g00100.1.am.mk, Zpz_sc02095.1.g00130.1.am.mk,
Zpz_sc02258.1.g00130.1.es.mkhc, Zpz_sc00022.1.g00390.1.am.mkhc, Zpz_sc00931.1.g00020.1.sm.mk, Zpz_sc00103.1.g00590.1.sm.mk, Zpz_sc02713.1.g00090.1.am.mk, Zpz_sc00224.1.g00250.1.sm.mkhc, Zpz_sc00167.1.g00100.1.am.mk, Zpz_sc01932.1.g00080.1.sm.mkhc, Zpz_sc00934.1.g00160.1.sm.mkhc, Zpz_sc01135.1.g00130.1.am.mk, Zpz_sc00385.1.g00240.1.sm.mkhc, Zpz_sc00431.1.g00070.1.am.mk, Zpz_sc06561.1.g00030.1.am.mk, Zpz_sc00392.1.g00240.1.am.mk, Zpz_sc01266.1.g00150.1.sm.mk, Zpz_sc01210.1.g00110.1.sm.mkhc, Zpz_sc01543.1.g00120.1.sm.mkhc, Zpz_sc02197.1.g00070.1.es.mkhc, Zpz_sc04748.1.g00010.1.am.mk, Zpz_sc02029.1.g00020.1.am.mk, Zpz_sc00117.1.g00280.1.sm.mkhc, Zpz_sc01410.1.g00080.1.am.mk, Zpz_sc01245.1.g00170.1.am.mkhc, Zpz_sc01479.1.g00040.1.sm.mkhc, Zpz_sc00544.1.g00150.1.sm.mk,
Zpz_sc00517.1.g00050.1.am.mk, Zpz_sc01808.1.g00090.1.sm.mk, Zpz_sc05431.1.g00010.1.am.mk, Zpz_sc01043.1.g00070.1.am.mk, Zpz_sc03041.1.g00010.1.am.mk, Zpz_sc00154.1.g00160.1.sm.mkhc, Zpz_sc04384.1.g00050.1.am.mk, Zpz_sc00301.1.g00230.1.am.mk, Zpz_sc01662.1.g00190.1.sm.mk, Zpz_sc00074.1.g00010.1.sm.mkhc, Zpz_sc00149.1.g00070.1.am.mk, Zpz_sc02072.1.g00060.1.sm.mkhc, Zpz_sc02905.1.g00020.1.sm.mkhc, Zpz_sc02408.1.g00010.1.sm.mkhc, Zpz_sc01455.1.g00070.1.am.mkhc, Zpz_sc00771.1.g00120.1.sm.mk, Zpz_sc00335.1.g00150.1.sm.mk, Zpz_sc00581.1.g00090.1.am.mk, Zpz_sc00127.1.g00660.1.am.mk, Zpz_sc00157.1.g00320.1.sm.mk, Zpz_sc03366.1.g00010.1.am.mk, Zpz_sc01879.1.g00040.1.sm.mkhc, Zpz_sc00390.1.g00110.1.sm.mkhc, Zpz_sc02748.1.g00040.1.sm.mk, Zpz_sc00042.1.g00180.1.am.mk,
Zpz_sc00554.1.g00020.1.am.mk, Zpz_sc00286.1.g00360.1.sm.mkhc, Zpz_sc01413.1.g00140.1.sm.mk, Zpz_sc00798.1.g00160.1.am.mk, Zpz_sc00821.1.g00130.1.am.mk, Zpz_sc00011.1.g00620.1.am.mk, Zpz_sc00032.1.g00390.1.es.mkhc, Zpz_sc01729.1.g00090.1.am.mk, Zpz_sc05624.1.g00020.1.am.mk, Zpz_sc03415.1.g00040.1.am.mk, Zpz_sc03257.1.g00010.1.am.mkhc, Zpz_sc00220.1.g00280.1.am.mk, Zpz_sc00004.1.g00150.1.am.mk, Zpz_sc00417.1.g00200.1.sm.mkhc, Zpz_sc04044.1.g00020.1.am.mk, Zpz_sc01486.1.g00090.1.sm.mkhc, Zpz_sc01665.1.g00050.1.sm.mk, Zpz_sc00315.1.g00420.1.am.mk, Zpz_sc03136.1.g00050.1.sm.mkhc, Zpz_sc01121.1.g00020.1.am.mk, Zpz_sc02785.1.g00010.1.am.mk, Zpz_sc00088.1.g00780.1.am.mk, Zpz_sc00698.1.g00070.1.am.mk, Zpz_sc01539.1.g00010.1.am.mk, Zpz_sc00908.1.g00210.1.am.mk,
Zpz_sc09953.1.g00010.1.am.mk, Zpz_sc01683.1.g00090.1.am.mk, Zpz_sc04119.1.g00050.1.am.mk, Zpz_sc02864.1.g00050.1.sm.mkhc, Zpz_sc02367.1.g00070.1.am.mk, Zpz_sc01076.1.g00040.1.sm.mkhc, Zpz_sc00011.1.g00790.1.sm.mkhc, Zpz_sc00263.1.g00070.1.sm.mkhc, Zpz_sc00721.1.g00280.1.sm.mkhc, Zpz_sc01876.1.g00040.1.sm.mkhc, Zpz_sc00605.1.g00050.1.am.mk, Zpz_sc00481.1.g00060.1.sm.mk, Zpz_sc02524.1.g00110.1.sm.mk, Zpz_sc01739.1.g00010.1.am.mk, Zpz_sc02220.1.g00010.1.am.mk, Zpz_sc00367.1.g00170.1.sm.mk, Zpz_sc01403.1.g00140.1.am.mk, Zpz_sc00071.1.g00020.1.sm.mk, Zpz_sc00316.1.g00150.1.sm.mk, Zpz_sc00015.1.g00010.1.am.mk, Zpz_sc00263.1.g00010.1.am.mk, Zpz_sc00236.1.g00040.1.sm.mk, Zpz_sc01350.1.g00090.1.am.mk, Zpz_sc00396.1.g00120.1.am.mk, Zpz_sc07694.1.g00010.1.am.mk,
Zpz_sc04177.1.g00010.1.am.mk, Zpz_sc00012.1.g00570.1.am.mk, Zpz_sc01017.1.g00080.1.am.mk, Zpz_sc04994.1.g00020.1.es.mkhc, Zpz_sc01901.1.g00140.1.am.mkhc, Zpz_sc02095.1.g00120.1.sm.mkhc, Zpz_sc03038.1.g00030.1.am.mk, Zpz_sc00948.1.g00200.1.am.mk, Zpz_sc00417.1.g00190.1.am.mk, Zpz_sc00280.1.g00080.1.am.mk, Zpz_sc00009.1.g00380.1.sm.mkhc, Zpz_sc00361.1.g00390.1.am.mkhc, Zpz_sc00026.1.g00190.1.sm.mk, Zpz_sc00269.1.g00170.1.sm.mk, Zpz_sc00321.1.g00070.1.sm.mk, Zpz_sc02608.1.g00020.1.am.mk, Zpz_sc00012.1.g00520.1.am.mkhc, Zpz_sc01658.1.g00120.1.sm.mkhc, Zpz_sc03363.1.g00050.1.sm.mk, Zpz_sc00064.1.g00260.1.am.mkhc, Zpz_sc00259.1.g00330.1.sm.mk, Zpz_sc00142.1.g00320.1.am.mk, Zpz_sc01011.1.g00030.1.am.mk, Zpz_sc01092.1.g00100.1.sm.mk, Zpz_sc06336.1.g00010.1.am.mk,
Zpz_sc00034.1.g00620.1.sm.mk, Zpz_sc02245.1.g00060.1.am.mk, Zpz_sc05238.1.g00020.1.sm.mk, Zpz_sc00250.1.g00140.1.am.mk, Zpz_sc00879.1.g00040.1.sm.mk, Zpz_sc00619.1.g00090.1.am.mk, Zpz_sc00400.1.g00110.1.am.mk, Zpz_sc00670.1.g00250.1.am.mk, Zpz_sc00160.1.g00380.1.sm.mkhc, Zpz_sc00918.1.g00180.1.sm.mkhc, Zpz_sc00905.1.g00070.1.sm.mk, Zpz_sc01725.1.g00150.1.am.mk, Zpz_sc00001.1.g01470.1.sm.mk, Zpz_sc02058.1.g00010.1.am.mk, Zpz_sc04112.1.g00010.1.am.mk, Zpz_sc00141.1.g00060.1.am.mk, Zpz_sc00118.1.g00160.1.am.mk, Zpz_sc01078.1.g00280.1.sm.mk, Zpz_sc03365.1.g00030.1.sm.mkhc, Zpz_sc01879.1.g00220.1.am.mk, Zpz_sc01253.1.g00110.1.sm.mkhc, Zpz_sc00049.1.g00160.1.am.mk, Zpz_sc00368.1.g00040.1.sm.mk, Zpz_sc01979.1.g00130.1.am.mk, Zpz_sc01216.1.g00090.1.sm.mkhc,
Zpz_sc00641.1.g00080.1.am.mk, Zpz_sc00543.1.g00250.1.am.mk, Zpz_sc01144.1.g00030.1.sm.mk, Zpz_sc01581.1.g00040.1.am.mkhc, Zpz_sc03751.1.g00030.1.sm.mk, Zpz_sc00008.1.g01430.1.sm.mkhc, Zpz_sc05054.1.g00010.1.am.mk, Zpz_sc02164.1.g00030.1.am.mk, Zpz_sc00007.1.g01630.1.am.mk, Zpz_sc03987.1.g00060.1.am.mk, Zpz_sc00001.1.g00730.1.sm.mkhc, Zpz_sc01151.1.g00110.1.am.mk, Zpz_sc01165.1.g00020.1.am.mk, Zpz_sc00008.1.g00130.1.sm.mkhc, Zpz_sc00013.1.g00820.1.am.mk, Zpz_sc01499.1.g00010.1.am.mk, Zpz_sc01941.1.g00010.1.am.mk, Zpz_sc03301.1.g00010.1.am.mk, Zpz_sc00122.1.g00140.1.am.mk, Zpz_sc01378.1.g00010.1.am.mk, Zpz_sc00761.1.g00060.1.sm.mk, Zpz_sc02458.1.g00030.1.am.mk, Zpz_sc00311.1.g00420.1.am.mk, Zpz_sc00518.1.g00160.1.sm.mkhc, Zpz_sc00002.1.g00950.1.am.mk,
Zpz_sc04280.1.g00050.1.am.mk, Zpz_sc02675.1.g00040.1.sm.mk, Zpz_sc03658.1.g00030.1.am.mk, Zpz_sc00764.1.g00260.1.sm.mk, Zpz_sc01621.1.g00020.1.sm.mk, Zpz_sc01164.1.g00200.1.sm.mk, Zpz_sc00927.1.g00010.1.am.mk, Zpz_sc02484.1.g00010.1.am.mk, Zpz_sc02470.1.g00080.1.am.mk, Zpz_sc00751.1.g00160.1.am.mk, Zpz_sc01865.1.g00020.1.am.mk, Zpz_sc00207.1.g00160.1.am.mk, Zpz_sc00002.1.g00160.1.sm.mk, Zpz_sc01126.1.g00140.1.am.mk, Zpz_sc00017.1.g01320.1.am.mk, Zpz_sc01966.1.g00130.1.sm.mk, Zpz_sc00894.1.g00070.1.am.mkhc, Zpz_sc00148.1.g00420.1.sm.mk, Zpz_sc02383.1.g00110.1.am.mk, Zpz_sc00347.1.g00220.1.am.mk, Zpz_sc01748.1.g00180.1.sm.mk, Zpz_sc07775.1.g00010.1.am.mk, Zpz_sc00712.1.g00140.1.am.mk, Zpz_sc02508.1.g00050.1.sm.mkhc, Zpz_sc00087.1.g00120.1.am.mk,
Zpz_sc01035.1.g00090.1.am.mk, Zpz_sc03431.1.g00020.1.am.mk, Zpz_sc03669.1.g00010.1.sm.mkhc, Zpz_sc02422.1.g00030.1.am.mk, Zpz_sc00593.1.g00120.1.am.mkhc, Zpz_sc01092.1.g00010.1.sm.mk, Zpz_sc02245.1.g00050.1.sm.mkhc, Zpz_sc01896.1.g00030.1.sm.mk, Zpz_sc01969.1.g00080.1.am.mk, Zpz_sc02276.1.g00020.1.sm.mk, Zpz_sc02050.1.g00070.1.sm.mk, Zpz_sc00391.1.g00360.1.sm.mkhc, Zpz_sc00034.1.g00260.1.sm.mkhc, Zpz_sc03293.1.g00010.1.am.mk, Zpz_sc00075.1.g00070.1.sm.mk, Zpz_sc02238.1.g00100.1.am.mk, Zpz_sc01410.1.g00090.1.sm.mkhc, Zpz_sc05955.1.g00010.1.am.mkhc, Zpz_sc00609.1.g00060.1.am.mk, Zpz_sc00546.1.g00340.1.sm.mk, Zpz_sc01270.1.g00050.1.sm.mk, Zpz_sc04154.1.g00010.1.am.mk, Zpz_sc00344.1.g00140.1.sm.mkhc, Zpz_sc00481.1.g00210.1.sm.mk, Zpz_sc03274.1.g00030.1.am.mk,
Zpz_sc06320.1.g00020.1.am.mk, Zpz_sc01868.1.g00090.1.sm.mk, Zpz_sc00826.1.g00090.1.am.mk, Zpz_sc00665.1.g00270.1.sm.mk, Zpz_sc00474.1.g00050.1.am.mk, Zpz_sc00043.1.g00020.1.am.mkhc, Zpz_sc02106.1.g00030.1.am.mk, Zpz_sc01058.1.g00020.1.am.mk, Zpz_sc00733.1.g00190.1.am.mk, Zpz_sc00187.1.g00470.1.am.mkhc, Zpz_sc01918.1.g00030.1.sm.mkhc, Zpz_sc00154.1.g00170.1.sm.mk, Zpz_sc00756.1.g00140.1.sm.mkhc, Zpz_sc00781.1.g00120.1.am.mk, Zpz_sc04348.1.g00010.1.am.mk, Zpz_sc00315.1.g00060.1.am.mk, Zpz_sc00532.1.g00160.1.sm.mkhc, Zpz_sc00485.1.g00210.1.sm.mk, Zpz_sc02984.1.g00040.1.sm.mkhc, Zpz_sc02546.1.g00050.1.am.mk, Zpz_sc00459.1.g00200.1.am.mk, Zpz_sc02886.1.g00020.1.am.mk, Zpz_sc01139.1.g00090.1.am.mk, Zpz_sc06003.1.g00010.1.am.mk, Zpz_sc00467.1.g00070.1.am.mk,
Zpz_sc00537.1.g00100.1.am.mk, Zpz_sc00020.1.g00060.1.sm.mkhc, Zpz_sc08405.1.g00010.1.am.mk, Zpz_sc02050.1.g00100.1.sm.mk, Zpz_sc02713.1.g00100.1.am.mk, Zpz_sc00725.1.g00260.1.am.mk, Zpz_sc00245.1.g00200.1.sm.mk, Zpz_sc00086.1.g00120.1.am.mk, Zpz_sc00826.1.g00130.1.am.mk, Zpz_sc03507.1.g00060.1.am.mk, Zpz_sc00294.1.g00430.1.am.mk, Zpz_sc01196.1.g00040.1.am.mk, Zpz_sc00218.1.g00150.1.sm.mk, Zpz_sc00129.1.g00040.1.am.mk, Zpz_sc00309.1.g00420.1.es.mkhc, Zpz_sc04567.1.g00030.1.am.mk, Zpz_sc01995.1.g00090.1.am.mkhc, Zpz_sc02185.1.g00100.1.sm.mkhc, Zpz_sc01268.1.g00040.1.sm.mk, Zpz_sc00004.1.g01130.1.sm.mkhc, Zpz_sc00381.1.g00070.1.sm.mkhc, Zpz_sc00916.1.g00010.1.am.mk, Zpz_sc00581.1.g00210.1.sm.mk, Zpz_sc00194.1.g00660.1.am.mk, Zpz_sc00646.1.g00180.1.sm.mkhc,
Zpz_sc01019.1.g00180.1.am.mk, Zpz_sc00838.1.g00020.1.sm.mkhc, Zpz_sc03565.1.g00030.1.sm.mk, Zpz_sc01245.1.g00130.1.sm.mk, Zpz_sc01665.1.g00020.1.am.mkhc, Zpz_sc00911.1.g00080.1.am.mkhc, Zpz_sc00565.1.g00150.1.am.mk, Zpz_sc01238.1.g00090.1.am.mkhc, Zpz_sc00101.1.g00230.1.sm.mk, Zpz_sc00056.1.g00040.1.am.mkhc, Zpz_sc00282.1.g00110.1.sm.mk, Zpz_sc00053.1.g00400.1.sm.mkhc, Zpz_sc01487.1.g00030.1.am.mk, Zpz_sc00733.1.g00100.1.sm.mkhc, Zpz_sc06594.1.g00020.1.am.mk, Zpz_sc01066.1.g00210.1.sm.mkhc, Zpz_sc02864.1.g00110.1.sm.mk, Zpz_sc00800.1.g00140.1.sm.mk, Zpz_sc03307.1.g00080.1.am.mk, Zpz_sc00016.1.g00440.1.sm.mkhc, Zpz_sc02080.1.g00030.1.am.mk, Zpz_sc01114.1.g00030.1.am.mk, Zpz_sc00167.1.g00290.1.sm.mkhc, Zpz_sc00799.1.g00140.1.sm.mk, Zpz_sc01811.1.g00060.1.sm.mk,
Zpz_sc00814.1.g00140.1.am.mk, Zpz_sc00053.1.g00570.1.am.mk, Zpz_sc01081.1.g00090.1.sm.mk, Zpz_sc00586.1.g00380.1.sm.mk, Zpz_sc04837.1.g00020.1.am.mk, Zpz_sc01655.1.g00060.1.sm.mkhc, Zpz_sc03260.1.g00060.1.sm.mkhc, Zpz_sc00223.1.g00420.1.sm.mk, Zpz_sc00378.1.g00080.1.am.mk, Zpz_sc02153.1.g00120.1.sm.mkhc, Zpz_sc03074.1.g00080.1.sm.mk, Zpz_sc02369.1.g00010.1.am.mk, Zpz_sc03271.1.g00040.1.am.mk, Zpz_sc00258.1.g00180.1.am.mk, Zpz_sc01900.1.g00080.1.sm.mk, Zpz_sc00904.1.g00010.1.am.mk, Zpz_sc03658.1.g00040.1.am.mk, Zpz_sc00524.1.g00060.1.sm.mk, Zpz_sc00437.1.g00150.1.am.mk, Zpz_sc01033.1.g00010.1.am.mk, Zpz_sc00730.1.g00030.1.sm.mk, Zpz_sc03063.1.g00020.1.am.mk, Zpz_sc00466.1.g00430.1.am.mkhc, Zpz_sc01109.1.g00060.1.es.mkhc, Zpz_sc03560.1.g00030.1.es.mkhc,
Zpz_sc01591.1.g00040.1.sm.mkhc, Zpz_sc00047.1.g00640.1.sm.mkhc, Zpz_sc02606.1.g00080.1.am.mkhc, Zpz_sc00463.1.g00030.1.es.mkhc, Zpz_sc00470.1.g00130.1.am.mkhc, Zpz_sc00057.1.g00060.1.sm.mk, Zpz_sc05583.1.g00010.1.am.mk, Zpz_sc01536.1.g00170.1.am.mk, Zpz_sc00481.1.g00330.1.sm.mk, Zpz_sc02262.1.g00040.1.sm.mkhc, Zpz_sc01841.1.g00120.1.am.mkhc, Zpz_sc02160.1.g00080.1.am.mkhc, Zpz_sc00819.1.g00040.1.sm.mk, Zpz_sc00415.1.g00070.1.es.mkhc, Zpz_sc00001.1.g02870.1.am.mkhc, Zpz_sc00036.1.g00060.1.sm.mkhc, Zpz_sc02999.1.g00010.1.am.mk, Zpz_sc02887.1.g00060.1.am.mk, Zpz_sc01114.1.g00040.1.sm.mkhc, Zpz_sc01049.1.g00120.1.am.mk, Zpz_sc02253.1.g00080.1.am.mk, Zpz_sc00607.1.g00200.1.sm.mk, Zpz_sc00675.1.g00160.1.sm.mkhc, Zpz_sc01259.1.g00080.1.am.mkhc, Zpz_sc03031.1.g00030.1.am.mk,
Zpz_sc00433.1.g00110.1.am.mk, Zpz_sc02734.1.g00020.1.sm.mk, Zpz_sc00855.1.g00110.1.sm.mkhc, Zpz_sc02179.1.g00020.1.sm.mkhc, Zpz_sc01208.1.g00020.1.am.mk, Zpz_sc02918.1.g00070.1.sm.mkhc, Zpz_sc00003.1.g01890.1.sm.mk, Zpz_sc03445.1.g00050.1.am.mk, Zpz_sc03876.1.g00020.1.am.mk, Zpz_sc01232.1.g00010.1.sm.mk, Zpz_sc00547.1.g00220.1.sm.mkhc, Zpz_sc00020.1.g00490.1.am.mk, Zpz_sc01466.1.g00160.1.am.mk, Zpz_sc01264.1.g00050.1.am.mk, Zpz_sc00119.1.g00250.1.sm.mkhc, Zpz_sc00132.1.g00250.1.am.mk, Zpz_sc04621.1.g00050.1.am.mk, Zpz_sc00218.1.g00070.1.am.mk, Zpz_sc00607.1.g00380.1.am.mkhc, Zpz_sc00012.1.g00440.1.am.mkhc, Zpz_sc00854.1.g00340.1.am.mk, Zpz_sc02248.1.g00010.1.am.mk, Zpz_sc01201.1.g00230.1.am.mk, Zpz_sc01113.1.g00070.1.sm.mkhc, Zpz_sc00148.1.g00330.1.es.mkhc,
Zpz_sc00859.1.g00180.1.am.mk, Zpz_sc00787.1.g00200.1.am.mkhc, Zpz_sc00804.1.g00090.1.sm.mkhc, Zpz_sc02764.1.g00090.1.sm.mkhc, Zpz_sc01276.1.g00040.1.sm.mkhc, Zpz_sc01598.1.g00040.1.am.mk, Zpz_sc04295.1.g00030.1.am.mk, Zpz_sc04386.1.g00050.1.am.mk, Zpz_sc01454.1.g00150.1.am.mk, Zpz_sc01150.1.g00130.1.am.mk, Zpz_sc00004.1.g01630.1.sm.mkhc, Zpz_sc03123.1.g00030.1.am.mk, Zpz_sc01019.1.g00090.1.am.mkhc, Zpz_sc01475.1.g00020.1.am.mk, Zpz_sc02508.1.g00040.1.sm.mk, Zpz_sc00018.1.g00010.1.am.mk, Zpz_sc00556.1.g00080.1.sm.mkhc, Zpz_sc03341.1.g00020.1.am.mk, Zpz_sc00714.1.g00050.1.sm.mk, Zpz_sc00017.1.g01500.1.sm.mkhc, Zpz_sc00426.1.g00270.1.am.mk, Zpz_sc01115.1.g00090.1.sm.mkhc, Zpz_sc01479.1.g00190.1.sm.mk, Zpz_sc00552.1.g00120.1.am.mkhc, Zpz_sc01010.1.g00110.1.am.mk,
Zpz_sc00733.1.g00170.1.sm.mkhc, Zpz_sc00496.1.g00050.1.sm.mk, Zpz_sc03241.1.g00060.1.sm.mkhc, Zpz_sc00538.1.g00080.1.am.mk, Zpz_sc00148.1.g00170.1.sm.mkhc, Zpz_sc03411.1.g00010.1.sm.mkhc, Zpz_sc01966.1.g00090.1.am.mkhc, Zpz_sc01132.1.g00050.1.sm.mk, Zpz_sc03184.1.g00010.1.sm.mk, Zpz_sc00814.1.g00010.1.sm.mkhc, Zpz_sc01367.1.g00010.1.am.mk, Zpz_sc00037.1.g00370.1.am.mk, Zpz_sc01339.1.g00130.1.am.mk, Zpz_sc01087.1.g00190.1.sm.mkhc, Zpz_sc00620.1.g00200.1.am.mk, Zpz_sc00835.1.g00160.1.sm.mkhc, Zpz_sc00774.1.g00050.1.am.mkhc, Zpz_sc00115.1.g00070.1.sm.mk, Zpz_sc02208.1.g00020.1.am.mk, Zpz_sc00209.1.g00100.1.am.mk, Zpz_sc00386.1.g00060.1.sm.mk, Zpz_sc04890.1.g00010.1.am.mk, Zpz_sc01879.1.g00080.1.sm.mk, Zpz_sc05353.1.g00010.1.am.mk, Zpz_sc01384.1.g00050.1.am.mkhc,
Zpz_sc00537.1.g00280.1.am.mk, Zpz_sc00026.1.g00960.1.sm.mkhc, Zpz_sc00741.1.g00060.1.am.mk, Zpz_sc03198.1.g00040.1.am.mk, Zpz_sc03539.1.g00070.1.sm.mkhc, Zpz_sc00935.1.g00100.1.sm.mkhc, Zpz_sc01190.1.g00040.1.sm.mkhc, Zpz_sc00113.1.g00400.1.am.mk, Zpz_sc00168.1.g00090.1.am.mk, Zpz_sc03378.1.g00050.1.am.mk, Zpz_sc00549.1.g00090.1.sm.mkhc, Zpz_sc00407.1.g00250.1.sm.mkhc, Zpz_sc01071.1.g00170.1.am.mk, Zpz_sc01458.1.g00020.1.am.mk, Zpz_sc00593.1.g00080.1.am.mk, Zpz_sc01701.1.g00080.1.am.mk, Zpz_sc03808.1.g00060.1.am.mk, Zpz_sc00194.1.g00450.1.am.mk, Zpz_sc01837.1.g00020.1.am.mk, Zpz_sc00239.1.g00200.1.sm.mkhc, Zpz_sc01183.1.g00090.1.sm.mk, Zpz_sc00194.1.g00130.1.sm.mkhc, Zpz_sc00774.1.g00100.1.am.mk, Zpz_sc00004.1.g00780.1.sm.mkhc, Zpz_sc00170.1.g00130.1.am.mk,
Zpz_sc01013.1.g00100.1.am.mk, Zpz_sc02947.1.g00100.1.am.mk, Zpz_sc01894.1.g00090.1.sm.mk, Zpz_sc00398.1.g00150.1.sm.mkhc, Zpz_sc00055.1.g00630.1.am.mk, Zpz_sc00168.1.g00250.1.sm.mk, Zpz_sc00174.1.g00050.1.am.mk, Zpz_sc00117.1.g00260.1.am.mk, Zpz_sc02926.1.g00010.1.am.mk, Zpz_sc03080.1.g00030.1.es.mkhc, Zpz_sc00761.1.g00080.1.sm.mkhc, Zpz_sc03479.1.g00030.1.am.mk, Zpz_sc05355.1.g00010.1.am.mk, Zpz_sc02647.1.g00130.1.sm.mkhc, Zpz_sc00733.1.g00120.1.sm.mk, Zpz_sc00418.1.g00090.1.am.mkhc, Zpz_sc00648.1.g00020.1.sm.mkhc, Zpz_sc03241.1.g00010.1.am.mk, Zpz_sc01521.1.g00070.1.sm.mkhc, Zpz_sc02602.1.g00020.1.am.mk, Zpz_sc00540.1.g00030.1.am.mk, Zpz_sc00455.1.g00060.1.am.mk, Zpz_sc00715.1.g00070.1.am.mk, Zpz_sc01453.1.g00110.1.am.mk, Zpz_sc00567.1.g00170.1.sm.mk,
Zpz_sc00024.1.g00470.1.am.mk, Zpz_sc02120.1.g00040.1.am.mk, Zpz_sc02209.1.g00090.1.sm.mkhc, Zpz_sc00372.1.g00270.1.am.mkhc, Zpz_sc00416.1.g00240.1.am.mk, Zpz_sc01519.1.g00020.1.am.mk, Zpz_sc00146.1.g00200.1.sm.mk, Zpz_sc02286.1.g00010.1.sm.mkhc, Zpz_sc06603.1.g00020.1.am.mk, Zpz_sc02770.1.g00110.1.am.mk, Zpz_sc02444.1.g00050.1.am.mk, Zpz_sc00712.1.g00270.1.sm.mkhc, Zpz_sc00923.1.g00180.1.sm.mkhc, Zpz_sc02611.1.g00050.1.am.mk, Zpz_sc00393.1.g00100.1.sm.mk, Zpz_sc00325.1.g00030.1.sm.mk, Zpz_sc02818.1.g00010.1.am.mk, Zpz_sc01970.1.g00020.1.am.mkhc, Zpz_sc00008.1.g01370.1.am.mk, Zpz_sc00386.1.g00140.1.am.mk, Zpz_sc00368.1.g00440.1.am.mk, Zpz_sc04488.1.g00030.1.am.mk, Zpz_sc00223.1.g00430.1.am.mk, Zpz_sc07380.1.g00010.1.am.mk, Zpz_sc00197.1.g00400.1.sm.mk,
Zpz_sc04921.1.g00040.1.sm.mk, Zpz_sc00459.1.g00150.1.sm.mkhc, Zpz_sc00017.1.g00520.1.am.mk, Zpz_sc00033.1.g00430.1.am.mk, Zpz_sc00092.1.g00180.1.am.mk, Zpz_sc06589.1.g00020.1.am.mk, Zpz_sc01728.1.g00090.1.am.mk, Zpz_sc00123.1.g00170.1.am.mkhc, Zpz_sc00932.1.g00120.1.am.mkhc, Zpz_sc02731.1.g00040.1.am.mk, Zpz_sc01185.1.g00110.1.am.mk, Zpz_sc00124.1.g00090.1.am.mk, Zpz_sc00779.1.g00120.1.sm.mk, Zpz_sc00811.1.g00180.1.am.mk, Zpz_sc03808.1.g00020.1.sm.mk, Zpz_sc00036.1.g00420.1.sm.mkhc, Zpz_sc00164.1.g00120.1.am.mkhc, Zpz_sc00445.1.g00130.1.am.mk, Zpz_sc01422.1.g00170.1.sm.mk, Zpz_sc02593.1.g00090.1.am.mk, Zpz_sc05491.1.g00010.1.am.mk, Zpz_sc03590.1.g00020.1.am.mk, Zpz_sc02477.1.g00100.1.am.mk, Zpz_sc01446.1.g00140.1.sm.mk, Zpz_sc02211.1.g00030.1.am.mk,
Zpz_sc00347.1.g00240.1.am.mkhc, Zpz_sc01477.1.g00040.1.sm.mkhc, Zpz_sc00086.1.g00050.1.am.mk, Zpz_sc00069.1.g00440.1.am.mk, Zpz_sc00146.1.g00660.1.sm.mk, Zpz_sc00719.1.g00040.1.sm.mk, Zpz_sc03633.1.g00010.1.sm.mkhc, Zpz_sc00001.1.g02990.1.sm.mkhc, Zpz_sc00232.1.g00460.1.sm.mkhc, Zpz_sc00735.1.g00020.1.am.mk, Zpz_sc01610.1.g00210.1.am.mk, Zpz_sc01057.1.g00200.1.am.mk, Zpz_sc00644.1.g00310.1.sm.mk, Zpz_sc01841.1.g00110.1.sm.mkhc, Zpz_sc00339.1.g00160.1.am.mkhc, Zpz_sc00018.1.g00100.1.am.mk, Zpz_sc00095.1.g00470.1.sm.mk, Zpz_sc03542.1.g00040.1.am.mkhc, Zpz_sc01794.1.g00050.1.sm.mkhc, Zpz_sc00121.1.g00520.1.sm.mk, Zpz_sc00003.1.g00950.1.sm.mk, Zpz_sc03399.1.g00050.1.sm.mkhc, Zpz_sc02752.1.g00090.1.sm.mkhc, Zpz_sc04145.1.g00060.1.am.mk, Zpz_sc00456.1.g00010.1.sm.mk,
Zpz_sc01039.1.g00130.1.am.mk, Zpz_sc00316.1.g00360.1.am.mkhc, Zpz_sc00022.1.g00030.1.sm.mk, Zpz_sc00166.1.g00260.1.am.mk, Zpz_sc01757.1.g00040.1.am.mk, Zpz_sc01081.1.g00230.1.sm.mkhc, Zpz_sc06471.1.g00010.1.am.mk, Zpz_sc00003.1.g00370.1.am.mk, Zpz_sc00858.1.g00040.1.am.mk, Zpz_sc00440.1.g00100.1.am.mk, Zpz_sc01350.1.g00150.1.sm.mk, Zpz_sc00235.1.g00370.1.sm.mk, Zpz_sc03273.1.g00020.1.am.mk, Zpz_sc01257.1.g00050.1.sm.mkhc, Zpz_sc03341.1.g00040.1.am.mk, Zpz_sc00903.1.g00020.1.sm.mk, Zpz_sc03860.1.g00010.1.am.mk, Zpz_sc00168.1.g00600.1.sm.mk, Zpz_sc01051.1.g00190.1.sm.mk, Zpz_sc00013.1.g00960.1.am.mkhc, Zpz_sc04526.1.g00010.1.am.mk, Zpz_sc00726.1.g00170.1.am.mk, Zpz_sc02664.1.g00040.1.am.mkhc, Zpz_sc00403.1.g00370.1.am.mk, Zpz_sc03826.1.g00020.1.sm.mk,
Zpz_sc00033.1.g00580.1.am.mk, Zpz_sc03587.1.g00040.1.sm.mk, Zpz_sc00039.1.g00290.1.am.mk, Zpz_sc01003.1.g00180.1.am.mk, Zpz_sc00934.1.g00070.1.am.mk, Zpz_sc00397.1.g00170.1.sm.mk, Zpz_sc00614.1.g00130.1.am.mk, Zpz_sc02477.1.g00050.1.sm.mkhc, Zpz_sc00026.1.g00410.1.am.mk, Zpz_sc02900.1.g00060.1.sm.mk, Zpz_sc00011.1.g00450.1.sm.mk, Zpz_sc01697.1.g00070.1.am.mkhc, Zpz_sc01227.1.g00070.1.sm.mkhc, Zpz_sc00047.1.g00290.1.am.mkhc, Zpz_sc00110.1.g00070.1.am.mk, Zpz_sc00869.1.g00210.1.sm.mk, Zpz_sc00160.1.g00370.1.sm.mk, Zpz_sc01659.1.g00050.1.sm.mk, Zpz_sc01465.1.g00080.1.am.mk, Zpz_sc00809.1.g00140.1.am.mk, Zpz_sc02625.1.g00040.1.am.mk, Zpz_sc03633.1.g00030.1.sm.mkhc, Zpz_sc00262.1.g00100.1.am.mk, Zpz_sc00443.1.g00330.1.am.mk, Zpz_sc01387.1.g00170.1.sm.mk,
Zpz_sc04621.1.g00040.1.am.mk, Zpz_sc00657.1.g00330.1.sm.mkhc, Zpz_sc00425.1.g00140.1.am.mk, Zpz_sc01101.1.g00240.1.am.mk, Zpz_sc00990.1.g00100.1.sm.mkhc, Zpz_sc00849.1.g00150.1.am.mkhc, Zpz_sc00138.1.g00250.1.sm.mk, Zpz_sc00314.1.g00250.1.sm.mkhc, Zpz_sc01548.1.g00170.1.am.mk, Zpz_sc00699.1.g00190.1.sm.mkhc, Zpz_sc01188.1.g00010.1.am.mk, Zpz_sc01115.1.g00260.1.sm.mk, Zpz_sc02964.1.g00030.1.sm.mkhc, Zpz_sc00130.1.g00550.1.sm.mkhc, Zpz_sc01306.1.g00080.1.sm.mkhc, Zpz_sc04145.1.g00050.1.am.mk, Zpz_sc00022.1.g00300.1.sm.mk, Zpz_sc01126.1.g00150.1.am.mk, Zpz_sc00070.1.g00030.1.am.mk, Zpz_sc01861.1.g00030.1.sm.mkhc, Zpz_sc03039.1.g00030.1.am.mkhc, Zpz_sc00404.1.g00060.1.am.mk, Zpz_sc00721.1.g00210.1.sm.mk, Zpz_sc00661.1.g00120.1.sm.mk, Zpz_sc00047.1.g00020.1.am.mkhc,
Zpz_sc00521.1.g00070.1.sm.mkhc, Zpz_sc02068.1.g00020.1.sm.mk, Zpz_sc03882.1.g00070.1.sm.mk, Zpz_sc01039.1.g00140.1.am.mkhc, Zpz_sc01496.1.g00040.1.sm.mk, Zpz_sc00507.1.g00100.1.am.mk, Zpz_sc06688.1.g00010.1.am.mkhc, Zpz_sc00282.1.g00260.1.am.mk, Zpz_sc02536.1.g00020.1.sm.mk, Zpz_sc01934.1.g00020.1.am.mk, Zpz_sc00002.1.g01600.1.sm.mkhc, Zpz_sc00153.1.g00080.1.sm.mkhc, Zpz_sc00560.1.g00040.1.sm.mkhc, Zpz_sc01952.1.g00050.1.sm.mkhc, Zpz_sc00376.1.g00020.1.am.mk, Zpz_sc00347.1.g00170.1.am.mk, Zpz_sc01231.1.g00040.1.am.mk, Zpz_sc00564.1.g00240.1.sm.mkhc, Zpz_sc00565.1.g00210.1.am.mk, Zpz_sc02090.1.g00020.1.am.mk, Zpz_sc00018.1.g00170.1.am.mk, Zpz_sc03542.1.g00050.1.am.mk, Zpz_sc00187.1.g00600.1.sm.mk, Zpz_sc00003.1.g02090.1.sm.mkhc, Zpz_sc01565.1.g00100.1.sm.mk,
Zpz_sc01964.1.g00030.1.am.mk, Zpz_sc00406.1.g00300.1.sm.mkhc, Zpz_sc00838.1.g00260.1.sm.mkhc, Zpz_sc00326.1.g00010.1.am.mk, Zpz_sc01242.1.g00030.1.am.mk, Zpz_sc00984.1.g00120.1.am.mk, Zpz_sc00448.1.g00260.1.am.mk, Zpz_sc00199.1.g00120.1.am.mk, Zpz_sc05395.1.g00020.1.am.mk, Zpz_sc05534.1.g00010.1.am.mk, Zpz_sc01058.1.g00180.1.am.mk, Zpz_sc00126.1.g00250.1.sm.mk, Zpz_sc00150.1.g00420.1.sm.mkhc, Zpz_sc01852.1.g00030.1.am.mk, Zpz_sc02088.1.g00070.1.sm.mk, Zpz_sc01211.1.g00200.1.sm.mkhc, Zpz_sc01470.1.g00040.1.sm.mk, Zpz_sc00411.1.g00110.1.sm.mkhc, Zpz_sc01417.1.g00010.1.am.mk, Zpz_sc02322.1.g00030.1.sm.mk, Zpz_sc00399.1.g00290.1.am.mk, Zpz_sc00506.1.g00070.1.am.mk, Zpz_sc00379.1.g00290.1.am.mk, Zpz_sc01074.1.g00180.1.am.mk, Zpz_sc07106.1.g00010.1.am.mk,
Zpz_sc00078.1.g00040.1.sm.mkhc, Zpz_sc00069.1.g00200.1.sm.mkhc, Zpz_sc00066.1.g00120.1.am.mk, Zpz_sc01753.1.g00080.1.am.mk, Zpz_sc00048.1.g00600.1.sm.mk, Zpz_sc01211.1.g00090.1.sm.mk, Zpz_sc02720.1.g00070.1.am.mk, Zpz_sc00041.1.g00160.1.sm.mkhc, Zpz_sc00336.1.g00280.1.sm.mkhc, Zpz_sc00372.1.g00190.1.sm.mkhc, Zpz_sc04672.1.g00040.1.am.mk, Zpz_sc03872.1.g00010.1.am.mk, Zpz_sc01266.1.g00090.1.am.mk, Zpz_sc00008.1.g00410.1.am.mk, Zpz_sc02425.1.g00020.1.sm.mk, Zpz_sc01132.1.g00150.1.sm.mkhc, Zpz_sc01860.1.g00030.1.am.mkhc, Zpz_sc03781.1.g00070.1.am.mk, Zpz_sc00212.1.g00080.1.am.mk, Zpz_sc06589.1.g00010.1.am.mk, Zpz_sc00324.1.g00170.1.sm.mk, Zpz_sc00878.1.g00230.1.am.mk, Zpz_sc04065.1.g00040.1.am.mkhc, Zpz_sc00414.1.g00410.1.am.mk, Zpz_sc00909.1.g00050.1.sm.mk

Regulon: Zpz_sc01456.1.g00100.1.am.mkhc targets
